One subsystem of Bipolaris_sorokiniana_carvefungi (JorgeAEP/JorgeEspejel_MasterThesis), a genome-scale metabolic model of Bipolaris sorokiniana: 19 reactions and 19 genes.
The model file names no subsystems; reactions are grouped by the subsystem or pathway that their identifiers have in BiGG, VMH, KEGG or MetaCyc, so a group may be only a fragment of its pathway.

1. L-Tyrosine:tRNA(Tyr) ligase (AMP-forming) (6.1.1.1)
   ATP(4-) + TRNA(Tyr) + L-tyrosine zwitterion => AMP(2-) + diphosphate(3-) + Tyr-tRNA(Tyr)  (cytosol)
   Genes: XP_007698318.1
   KEGG R02918

2. L-Methionine:tRNAMet ligase (AMP-forming) (6.1.1.10)
   ATP(4-) + L-methionine zwitterion + TRNA(Met) => AMP(2-) + Met-tRNA(Met) + diphosphate(3-)  (cytosol)
   Genes: XP_007702398.1
   KEGG R03659

3. L-Serine:tRNA(Ser) ligase (AMP-forming) (6.1.1.11)
   ATP(4-) + L-serine zwitterion + TRNA(Ser) => AMP(2-) + diphosphate(3-) + Ser-tRNA(Ser)  (cytosol)
   Genes: XP_007697288.1
   KEGG R03662

4. L-Aspartate:tRNA(Asp) ligase (AMP-forming) (6.1.1.12|6.1.1.23)
   L-aspartate + ATP(4-) + TRNA(Asp) => AMP(2-) + Asp-tRNA(Asp) + diphosphate(3-)  (cytosol)
   Genes: XP_007701035.1
   KEGG R05577

5. glycine:tRNA(Gly) ligase (AMP-forming) (6.1.1.14)
   ATP(4-) + glycine zwitterion + TRNA(Gly) => AMP(2-) + Gly-tRNA(Gly) + diphosphate(3-)  (cytosol)
   Genes: XP_007696442.1
   KEGG R03654

6. L-proline:tRNA(Pro) ligase (AMP-forming) (6.1.1.15)
   ATP(4-) + L-proline zwitterion + TRNA(Pro) => AMP(2-) + diphosphate(3-) + Pro-tRNA(Pro)  (cytosol)
   Genes: XP_007697058.1
   KEGG R03661

7. L-Cysteine:tRNA(Cys) ligase (AMP-forming) (6.1.1.16)
   ATP(4-) + L-cysteine zwitterion + TRNA(Cys) => AMP(2-) + Cys-tRNA(Cys) + diphosphate(3-)  (cytosol)
   Genes: XP_007696505.1
   KEGG R03650

8. L-Glutamine:tRNA(Gln) ligase (AMP-forming) (6.1.1.18)
   ATP(4-) + L-glutamine zwitterion + TRNA(Gln) => AMP(2-) + Gln-tRNA(Gln) + diphosphate(3-)  (cytosol)
   Genes: XP_007701676.1
   KEGG R03652

9. L-Arginine:tRNA(Arg) ligase (AMP-forming) (6.1.1.19)
   L-argininium + ATP(4-) + TRNA(Arg) => AMP(2-) + Arg-tRNA(Arg) + diphosphate(3-)  (cytosol)
   Genes: XP_007698160.1
   KEGG R03646

10. L-Tryptophan -tRNA(Trp) ligase (AMP-forming) (6.1.1.2)
   ATP(4-) + TRNA(Trp) + L-tryptophan zwitterion => AMP(2-) + diphosphate(3-) + Trp-tRNA(Trp)  (cytosol)
   Genes: XP_007694388.1
   KEGG R03664

11. L-Phenylalanine:tRNA(Ala) ligase (AMP-forming) (6.1.1.20)
   ATP(4-) + L-phenylalanine zwitterion + TRNA(Phe) => AMP(2-) + Phe-tRNA(Phe) + diphosphate(3-)  (cytosol)
   Genes: XP_007703768.1
   KEGG R03660

12. L-Histidine:tRNA(His) ligase (AMP-forming) (6.1.1.21)
   ATP(4-) + L-histidine zwitterion + TRNA(His) => AMP(2-) + His-tRNA(His) + diphosphate(3-)  (cytosol)
   Genes: XP_007698514.1
   KEGG R03655

13. L-Asparagine:tRNA(Asn) ligase (AMP-forming) (6.1.1.22)
   L-asparagine zwitterion + ATP(4-) + TRNA(Asn) => AMP(2-) + Asn-tRNA(Asn) + diphosphate(3-)  (cytosol)
   Genes: XP_007696315.1
   KEGG R03648

14. L-Threonine:tRNA(Thr) ligase (AMP-forming) (6.1.1.3)
   ATP(4-) + L-threonine zwitterion + TRNA(Thr) => AMP(2-) + diphosphate(3-) + Thr-tRNA(Thr)  (cytosol)
   Genes: XP_007695575.1
   KEGG R03663

15. L-Leucine:tRNA(Leu) ligase (AMP-forming) (6.1.1.4)
   ATP(4-) + L-leucine zwitterion + TRNA(Leu) => AMP(2-) + Leu-tRNA(Leu) + diphosphate(3-)  (cytosol)
   Genes: XP_007705046.1
   KEGG R03657

16. L-Isoleucine:tRNA(Ile) ligase (AMP-forming) (6.1.1.5)
   ATP(4-) + L-isoleucine zwitterion + TRNA(Ile) => AMP(2-) + Ile-tRNA(Ile) + diphosphate(3-)  (cytosol)
   Genes: XP_007703992.1
   KEGG R03656

17. L-lysine:tRNALys ligase (AMP-forming) (6.1.1.6)
   ATP(4-) + L-lysinium + TRNA(Lys) => AMP(2-) + Lys-tRNA(Lys) + diphosphate(3-)  (cytosol)
   Genes: XP_007700150.1
   KEGG R03658

18. L-Alanine:tRNA(Ala) ligase (AMP-forming) (6.1.1.7)
   L-alanine zwitterion + ATP(4-) + TRNA(Ala) => Ala-tRNA(Ala) + AMP(2-) + diphosphate(3-)  (cytosol)
   Genes: XP_007696730.1
   KEGG R03038

19. L-Valine:tRNAVal ligase (AMP-forming) (6.1.1.9)
   ATP(4-) + TRNA(Val) + L-valine zwitterion => AMP(2-) + diphosphate(3-) + Val-tRNA(Val)  (cytosol)
   Genes: XP_007701402.1
   KEGG R03665

Subsystem: Aminoacyl-tRNA biosynthesis